Pathway: One carbon pool by folate - Gossypium arboreum (tree cotton)
KEGG pathway gab00670
Organism: Gossypium arboreum (tree cotton) (Eukaryotes > Plants > Eudicots > Mallow family)
Genes are placed on KEGG's reference pathway by orthology. The organism may not use every step.
Class: Metabolism > Metabolism of cofactors and vitamins

Betaine biosynthesis, choline => betaine (module M00555, complete in this genome):
Step 1: Choline => Betaine aldehyde. Choline + Oxygen + 2 Reduced ferredoxin + 2 H+ <=> Betaine aldehyde + 2 H2O + 2 Oxidized ferredoxin (R07409, EC 1.14.15.7). Catalysed by choline monooxygenase: 108457846.
Step 2: Betaine aldehyde => Betaine. Betaine aldehyde + NAD+ + H2O <=> Betaine + NADH + 2 H+ (R02565, EC 1.2.1.8). Catalysed by betaine-aldehyde dehydrogenase: 108477620, 108486565; aldehyde dehydrogenase family 7 member A1: 108473666. Alternatively: Betaine aldehyde + NADP+ + H2O <=> Betaine + NADPH + 2 H+ (R02566, EC 1.2.1.8). Catalysed by betaine-aldehyde dehydrogenase: 108477620, 108486565; aldehyde dehydrogenase family 7 member A1: 108473666.

Methionine degradation (module M00035, partly present):
Step 1: L-Methionine => S-Adenosyl-L-methionine. Orthophosphate + Diphosphate + S-Adenosyl-L-methionine <=> ATP + L-Methionine + H2O (R00177, EC 2.5.1.6). Catalysed by S-adenosylmethionine synthetase: 108450559, 108453050, 108458097, 108458124, 108469772, 108471143, 108474067, 108476119, 108479327.
Step 2: S-Adenosyl-L-methionine => S-Adenosyl-L-homocysteine. S-Adenosyl-L-methionine + DNA cytosine <=> S-Adenosyl-L-homocysteine + 5-Methylcytosine in DNA (R04858, EC 2.1.1.37). Catalysed by DNA (cytosine-5)-methyltransferase 1: 108453647, 108460481, 108464084, 108469875; DNA (cytosine-5)-methyltransferase 3: 108453111.
Step 3: S-Adenosyl-L-homocysteine => L-Homocysteine. S-Adenosyl-L-homocysteine + H2O <=> Adenosine + L-Homocysteine (R00192, EC 3.13.2.1). Catalysed by adenosylhomocysteinase: 108456749, 108474868, 108480385, 108489186.
Step 4: L-Serine + L-Homocysteine => L-Cystathionine. Reaction R01290. No gene is listed for this step.

C1-unit interconversion, prokaryotes (module M00140, partly present):
Step 1: Tetrahydrofolate <=> 5,10-Methylenetetrahydrofolate. 5,10-Methylenetetrahydrofolate + Glycine + H2O <=> Tetrahydrofolate + L-Serine (R00945, EC 2.1.2.1). Catalysed by glycine hydroxymethyltransferase: 108453532, 108456985, 108460652, 108464541, 108474114, 108475949, 108479659, 108486534, 108489305.
Step 2: 5,10-Methylenetetrahydrofolate <=> 5,10-Methenyltetrahydrofolate. Reaction R01220. No gene is listed for this step.
Step 3: 5,10-Methenyltetrahydrofolate <=> 10-Formyltetrahydrofolate. Reaction R01655. No gene is listed for this step.
Step 4: 10-Formyltetrahydrofolate <=> Tetrahydrofolate. Tetrahydrofolate + Formate + ATP <=> ADP + Orthophosphate + 10-Formyltetrahydrofolate (R00943, EC 6.3.4.3). Catalysed by formate--tetrahydrofolate ligase: 108460472.

Further reactions:
  Tetrahydrofolate <=> 5,10-Methylenetetrahydrofolate. [Protein]-S8-aminomethyldihydrolipoyllysine + Tetrahydrofolate <=> Dihydrolipoylprotein + 5,10-Methylenetetrahydrofolate + Ammonia (R04125, EC 2.1.2.10). Catalysed by glycine cleavage system T protein (aminomethyltransferase): 108453080, 108486533.
  5,10-Methylenetetrahydrofolate <=> Dihydrofolate. dUMP + 5,10-Methylenetetrahydrofolate <=> Dihydrofolate + dTMP (R02101, EC 2.1.1.45). Catalysed by dihydrofolate reductase / thymidylate synthase: 108453978, 108474386, 108480725.
  Dihydrofolate <=> Tetrahydrofolate. Tetrahydrofolate + NAD+ <=> Dihydrofolate + NADH + H+ (R00936, EC 1.5.1.3). Catalysed by dihydrofolate reductase / thymidylate synthase: 108453978, 108474386, 108480725.
  Dihydrofolate <=> Tetrahydrofolate. Tetrahydrofolate + NADP+ <=> Dihydrofolate + NADPH + H+ (R00939, EC 1.5.1.3). Catalysed by dihydrofolate reductase / thymidylate synthase: 108453978, 108474386, 108480725.
  5,10-Methylenetetrahydrofolate => 5-Methyltetrahydrofolate. 5-Methyltetrahydrofolate + NAD+ <=> 5,10-Methylenetetrahydrofolate + NADH + H+ (R07168, EC 1.5.1.54). Catalysed by methylenetetrahydrofolate reductase (NADH): 108457212, 108489477.
  5,10-Methenyltetrahydrofolate => Folinic acid. Folinic acid <=> 5,10-Methenyltetrahydrofolate + H2O (R02300, EC 2.1.2.10). Catalysed by glycine cleavage system T protein (aminomethyltransferase): 108453080, 108486533.
  Folinic acid => 5,10-Methenyltetrahydrofolate. ATP + Folinic acid + H+ <=> ADP + Orthophosphate + 5,10-Methenyltetrahydrofolate (R02301, EC 6.3.3.2). Catalysed by 5-formyltetrahydrofolate cyclo-ligase: 108464351, 108476769, 108489175.
  5,10-Methenyltetrahydrofolate => Tetrahydrofolate. 5'-Phosphoribosylglycinamide + 5,10-Methenyltetrahydrofolate + H2O <=> 5'-Phosphoribosyl-N-formylglycinamide + Tetrahydrofolate (R04326, EC 2.1.2.2). Catalysed by phosphoribosylglycinamide formyltransferase: 108484546.
  10-Formyltetrahydrofolate => Tetrahydrofolate. 10-Formyltetrahydrofolate + H2O <=> Formate + Tetrahydrofolate (R00944, EC 3.5.1.10). Catalysed by formyltetrahydrofolate deformylase: 108470167, 108482457.
  10-Formyltetrahydrofolate <=> Tetrahydrofolate. 10-Formyltetrahydrofolate + 5'-Phosphoribosylglycinamide <=> Tetrahydrofolate + 5'-Phosphoribosyl-N-formylglycinamide (R04325, EC 2.1.2.2). Catalysed by phosphoribosylglycinamide formyltransferase: 108484546.
  10-Formyltetrahydrofolate <=> Tetrahydrofolate. 10-Formyltetrahydrofolate + 1-(5'-Phosphoribosyl)-5-amino-4-imidazolecarboxamide <=> Tetrahydrofolate + 1-(5'-Phosphoribosyl)-5-formamido-4-imidazolecarboxamide (R04560, EC 2.1.2.3). Catalysed by phosphoribosylaminoimidazolecarboxamide formyltransferase / IMP cyclohydrolase: 108476753, 108483757.
  L-Homocysteine => L-Methionine. S-Methyl-L-methionine + L-Homocysteine <=> 2 L-Methionine (R11063, EC 2.1.1.10). Catalysed by homocysteine S-methyltransferase: 108470042, 108474797, 108474827.
  Folate => Tetrahydrofolate. Tetrahydrofolate + 2 NAD+ <=> Folate + 2 NADH + 2 H+ (R00937, EC 1.5.1.3). Catalysed by dihydrofolate reductase / thymidylate synthase: 108453978, 108474386, 108480725.
  Folate => Tetrahydrofolate. Tetrahydrofolate + 2 NADP+ <=> Folate + 2 NADPH + 2 H+ (R00940, EC 1.5.1.3). Catalysed by dihydrofolate reductase / thymidylate synthase: 108453978, 108474386, 108480725.
  Folate <=> Dihydrofolate. Dihydrofolate + NAD+ <=> Folate + NADH + H+ (R02235, EC 1.5.1.3). Catalysed by dihydrofolate reductase / thymidylate synthase: 108453978, 108474386, 108480725.
  Folate <=> Dihydrofolate. Dihydrofolate + NADP+ <=> Folate + NADPH + H+ (R02236, EC 1.5.1.3). Catalysed by dihydrofolate reductase / thymidylate synthase: 108453978, 108474386, 108480725.

Other genes on the map:
  108456146: glycine dehydrogenase (decarboxylating), mitochondrial [K00281; EC 1.4.4.2]
  108486319: glycine dehydrogenase (decarboxylating), mitochondrial [K00281; EC 1.4.4.2]
  108456762: dihydrolipoyl dehydrogenase 2, chloroplastic-like isoform X1 [K00382; EC 1.8.1.4]
  108457062: dihydrolipoyl dehydrogenase 2, chloroplastic-like [K00382; EC 1.8.1.4]
  108476075: dihydrolipoyl dehydrogenase 1, mitochondrial [K00382; EC 1.8.1.4]
  108462979: glycine cleavage system H protein, mitochondrial-like [K02437]
  108476672: glycine cleavage system H protein 2, mitochondrial [K02437]
  108481779: glycine cleavage system H protein, mitochondrial-like [K02437]

Modules complete in this genome:
  Tetrahydrofolate biosynthesis, GTP => THF (M00126)
  Betaine biosynthesis, choline => betaine (M00555)
  Glycine cleavage system (M00621)
